# Flagellar assembly - Alistipes ihumii
KEGG pathway aiu02040
Organism: Alistipes ihumii (Prokaryotes > Bacteria > Bacteroidota > Alistipes)
Projected from a reference pathway through KEGG orthologs, so not all of it need apply to this organism.
Class: Cellular Processes > Cell motility

Genes
- NQ491_06205: RNA polymerase sigma factor RpoD/SigA [K03086]
- rpoN (NQ491_03180): RNA polymerase factor sigma-54 [K03092]
